Organism: Magnetovibrio blakemorei. Proteins placed by automatic annotation (unreviewed entries).

Sub-pathway: D-glyceraldehyde 3-phosphate and glycerone phosphate from D-glucose
Step 2 of 4: glucose-6-phosphate isomerase (EC 5.3.1.9). Genes: pgi (BEN30_12535, A0A1E5Q669)
  alpha-D-glucose 6-phosphate = beta-D-fructose 6-phosphate [RHEA:11816]
Step 3 of 4: diphosphate--fructose-6-phosphate 1-phosphotransferase (EC 2.7.1.90). Genes: pfp (BEN30_04710, A0A1E5QAK4)
  beta-D-fructose 6-phosphate + diphosphate = beta-D-fructose 1,6-bisphosphate + phosphate + H(+) [RHEA:13613]
Step 4 of 4: fructose-bisphosphate aldolase (EC 4.1.2.13). Genes: BEN30_12530 (A0A1E5Q781), BEN30_10890 (A0A1E5Q7C1)
  beta-D-fructose 1,6-bisphosphate = D-glyceraldehyde 3-phosphate + dihydroxyacetone phosphate [RHEA:14729]

Sub-pathway: D-glyceraldehyde 3-phosphate from glycerone phosphate
Step 1 of 1: triose-phosphate isomerase (EC 5.3.1.1). Genes: tpiA (BEN30_02945, A0A1E5QBG7)
  D-glyceraldehyde 3-phosphate = dihydroxyacetone phosphate [RHEA:18585]

Sub-pathway: pyruvate from D-glyceraldehyde 3-phosphate
Step 2 of 5: phosphoglycerate kinase (EC 2.7.2.3). Genes: pgk (BEN30_03565, A0A1E5QB55)
  (2R)-3-phosphoglycerate + ATP = (2R)-3-phospho-glyceroyl phosphate + ADP [RHEA:14801]
Step 3 of 5: phosphoglycerate mutase (2,3-diphosphoglycerate-dependent) (EC 5.4.2.11); phosphoglycerate mutase (2,3-diphosphoglycerate-independent) (EC 5.4.2.12). Genes: gpmI (BEN30_09860, A0A1E5Q8S3)
  (2R)-2-phosphoglycerate = (2R)-3-phosphoglycerate [RHEA:15901]
Step 4 of 5: phosphopyruvate hydratase (EC 4.2.1.11). Genes: eno (BEN30_02965, A0A1E5QBH6)
  (2R)-2-phosphoglycerate = phosphoenolpyruvate + H2O [RHEA:10164]
Step 5 of 5: pyruvate kinase (EC 2.7.1.40). Genes: BEN30_06045 (A0A1E5QA01)
  pyruvate + ATP = phosphoenolpyruvate + ADP + H(+) [RHEA:18157]

Pathway: glycolysis (carbohydrate degradation) in Magnetovibrio blakemorei.
